Pyruvate metabolism in Eisenbergiella tayi NML110678
Subsystem of AGORA2 Eisenbergiella tayi NML110678, a genome-scale metabolic model of Eisenbergiella tayi NML110678, version 2.01. It holds 19 reactions and 42 genes.

- Aminoacetaldehyde + Water + Nicotinamide adenine dinucleotide <-> Glycine + 2 proton + Nicotinamide adenine dinucleotide - reduced in the cytosol. aldehyde dehydrogenase (aminoacetaldehyde, nad[c]) (EC 1.2.1.3), encoded by BEI60_RS09235 or BEI60_RS21790.
- D-Glyceraldehyde + proton + Nicotinamide adenine dinucleotide - reduced <-> Glycerol + Nicotinamide adenine dinucleotide in the cytosol. alcohol dehydrogenase (glycerol) (EC 1.1.1.1), encoded by BEI60_RS01245 or BEI60_RS07270 or BEI60_RS23470 or BEI60_RS02645 or BEI60_RS14625 or BEI60_RS02635.
- butanol + Nicotinamide adenine dinucleotide <-> Butanal + proton + Nicotinamide adenine dinucleotide - reduced in the cytosol. alcohol dehydrogenase (butanol) (EC 1.1.1.-), encoded by unknown gene and (BEI60_RS00570 or BEI60_RS16585).
- 2 Ferricytochrome c + L-lactate -> 2 Ferrocytochrome C + 2 proton + Pyruvate in the cytosol. L-Lactate dehydrogenase, irreversible, encoded by BEI60_RS05890 or BEI60_RS14365.
- D-lactate + Nicotinamide adenine dinucleotide <-> proton + Nicotinamide adenine dinucleotide - reduced + Pyruvate in the cytosol. D-Lactate Dehydrogenase (EC 1.1.1.28), encoded by BEI60_RS00040.
- Coenzyme A + Pyruvate -> Acetyl-CoA + Formate in the cytosol. pyruvate formate lyase (EC 2.3.1.54), encoded by (BEI60_RS20935 or BEI60_RS10120 or BEI60_RS24160 or BEI60_RS23580 or BEI60_RS23590 or BEI60_RS02270 or BEI60_RS24090 or BEI60_RS04630) or (BEI60_RS23570 or BEI60_RS24155 or BEI60_RS10115 or BEI60_RS20940 or BEI60_RS02275 or BEI60_RS04635 or BEI60_RS24085).
- Acetyl-CoA + Carboxybiotin-carboxyl-carrier protein -> Holocarboxylase (biotin covalent bound to Lys residue of apoC) + Malonyl-CoA in the cytosol. Acetyl-CoA:carbon-dioxide ligase (ADP-forming) (EC 6.4.1.2), encoded by (BEI60_RS29375 or BEI60_RS10310) and (BEI60_RS29375 or BEI60_RS10310).
- Acetyl-CoA + Carbon dioxide + Reduced ferredoxin <-> Coenzyme A + Oxidized ferredoxin + proton + Pyruvate in the cytosol. Pyruvate-flavodoxin oxidoreductase (EC 1.2.7.-) (EC 1.2.7.1), encoded by BEI60_RS25245 or BEI60_RS05650.
- Acetyl-CoA + hydrogenphosphate <-> Acetyl phosphate + Coenzyme A in the cytosol. phosphotransacetylase (EC 2.3.1.8), encoded by BEI60_RS27905.
- Acetate + ATP <-> Acetyl phosphate + ADP in the cytosol. acetate kinase (EC 2.7.2.1), encoded by BEI60_RS11015 or BEI60_RS27900 or BEI60_RS20825.
- Acetyl phosphate + Water -> Acetate + proton + hydrogenphosphate in the cytosol. acylphosphatase (2) (EC 3.6.1.7), encoded by BEI60_RS11765.
- L-lactate + Ubiquinone-8 -> Pyruvate + Ubiquinol-8 in the cytosol. L-Lactate dehydrogenase (ubiquinone) (EC 1.1.2.3), encoded by BEI60_RS05890 or BEI60_RS14365.
- L-lactate + Menaquinone 8 -> Menaquinol 8 + Pyruvate in the cytosol. L-Lactate dehydrogenase (menaquinone) (EC 1.1.2.3), encoded by BEI60_RS05890 or BEI60_RS14365.
- L-malate + Nicotinamide adenine dinucleotide phosphate -> Carbon dioxide + Nicotinamide adenine dinucleotide phosphate - reduced + Pyruvate in the cytosol. Malic Enzyme (NADP) (EC 1.1.1.40), encoded by BEI60_RS07965.
- Dihydroxyacetone phosphate -> methylglyoxal + hydrogenphosphate in the cytosol. Methylglyoxal Synthase (EC 4.2.3.3), encoded by BEI60_RS18965 or BEI60_RS30115.
- Reduced glutathione + methylglyoxal -> (R)-S-lactoylglutathionate(1-) in the cytosol. Lactoylglutathione Lyase (EC 4.4.1.5), encoded by BEI60_RS22645.
- Water + (R)-S-lactoylglutathionate(1-) -> Reduced glutathione + proton + D-lactate in the cytosol. Hydroxyacylglutathione Hydrolase (EC 3.1.2.6), encoded by BEI60_RS06610.
- 2 Ferricytochrome c + D-lactate -> 2 Ferrocytochrome C + 2 proton + Pyruvate in the cytosol. D-Lactate dehydrogenase irreversible (EC 1.1.2.4, 1.1.2.5), encoded by BEI60_RS00040.
- D-lactate + Ubiquinone-8 -> Pyruvate + Ubiquinol-8 in the cytosol. D-lactate dehydrogenase (EC 1.1.2.4), encoded by BEI60_RS00040.

Genes: BEI60_RS09235, BEI60_RS21790, BEI60_RS29375, BEI60_RS10310, BEI60_RS11015, BEI60_RS27900, BEI60_RS20825, BEI60_RS11765, BEI60_RS01245, BEI60_RS07270, BEI60_RS23470, BEI60_RS02645, BEI60_RS14625, BEI60_RS02635, BEI60_RS00570, BEI60_RS16585, BEI60_RS00040, BEI60_RS06610, BEI60_RS22645, BEI60_RS05890, BEI60_RS14365, BEI60_RS07965, BEI60_RS18965, BEI60_RS30115, BEI60_RS20935, BEI60_RS10120, BEI60_RS24160, BEI60_RS23580, BEI60_RS23590, BEI60_RS02270, BEI60_RS24090, BEI60_RS04630, BEI60_RS23570, BEI60_RS24155, BEI60_RS10115, BEI60_RS20940, BEI60_RS02275, BEI60_RS04635, BEI60_RS24085, BEI60_RS25245, BEI60_RS05650, BEI60_RS27905